Nucleotide excision repair - Flaviflexus ciconiae
KEGG pathway flh03420
Organism: Flaviflexus ciconiae (Prokaryotes > Bacteria > Actinomycetota > Flaviflexus)
Projected from a reference pathway through KEGG orthologs, so not all of it need apply to this organism.
Class: Genetic Information Processing > Replication and repair

[Genes]
* uvrA (EJ997_03890): excinuclease ABC subunit UvrA [K03701]
* uvrC (EJ997_03885): excinuclease ABC subunit UvrC [K03703]
* EJ997_06780: ATP-dependent DNA helicase UvrD2 [K03657; EC 5.6.2.4]
* EJ997_05535: hypothetical protein [K03657; EC 5.6.2.4]
* EJ997_05540: ATP-dependent helicase [K03657; EC 5.6.2.4]
* EJ997_11505: ATP-dependent helicase [K03657; EC 5.6.2.4]
* EJ997_11510: ATP-dependent helicase [K03657; EC 5.6.2.4]
* EJ997_05830: ATP-dependent DNA helicase PcrA [K03657; EC 5.6.2.4]
* ligA (EJ997_06610): NAD-dependent DNA ligase LigA [K01972; EC 6.5.1.2]
